Organism: Oryza glaberrima
Source: PlantRegMap (part 4 of 14)

Genes with the motif in their promoter, continued:
ORGLA04G0218700, ORGLA07G0195400, ORGLA02G0016100, ORGLA03G0187600, ORGLA12G0147200, EPlOGLG00000025852, EPlOGLG00000036294, ORGLA01G0137400, ORGLA11G0076100, EPlOGLG00000040964, ORGLA10G0027400, ORGLA07G0217900, EPlOGLG00000003321, ORGLA06G0001000, ORGLA05G0082100, ORGLA01G0357900, EPlOGLG00000010650, ORGLA10G0133500, ORGLA01G0000300, EPlOGLG00000020206, ORGLA01G0055700, ORGLA06G0112900, EPlOGLG00000018669, ORGLA05G0207400, ORGLA01G0301700,
EPlOGLG00000015898, ORGLA03G0200800, ORGLA10G0014700, ORGLA02G0060300, ORGLA05G0033700, ORGLA08G0086100, EPlOGLG00000029328, ORGLA08G0057600, EPlOGLG00000032564, EPlOGLG00000027070, ORGLA07G0156500, ORGLA04G0104400, ORGLA08G0105800, EPlOGLG00000030692, EPlOGLG00000031725, EPlOGLG00000013767, ORGLA09G0054500, ORGLA01G0200000, EPlOGLG00000029460, EPlOGLG00000019968, ORGLA02G0107700, ORGLA07G0044000, ORGLA06G0194700, EPlOGLG00000036969, ORGLA02G0122600,
ORGLA02G0182600, ORGLA10G0028800, ORGLA01G0218000, ORGLA03G0066100, ORGLA01G0161200, EPlOGLG00000003948, ORGLA09G0011600, ORGLA06G0028500, ORGLA03G0408600, ORGLA03G0408200, EPlOGLG00000030979, ORGLA08G0105500, ORGLA06G0146900, EPlOGLG00000011740, ORGLA02G0125600, EPlOGLG00000020412, ORGLA03G0204000, EPlOGLG00000029771, ORGLA02G0092600, EPlOGLG00000006153, ORGLA03G0104400, ORGLA01G0151700, ORGLA03G0237200, ORGLA05G0010300, ORGLA03G0038300,
EPlOGLG00000039332, EPlOGLG00000018359, EPlOGLG00000041149, ORGLA09G0138900, EPlOGLG00000003345, ORGLA10G0027000, ORGLA09G0169000, EPlOGLG00000017040, EPlOGLG00000009046, EPlOGLG00000025909, ORGLA07G0156200, ORGLA03G0012500, ORGLA11G0119400, EPlOGLG00000017540, ORGLA02G0152500, ORGLA01G0231700, ORGLA02G0172100, EPlOGLG00000039630, ORGLA06G0075300, EPlOGLG00000019944, ORGLA11G0034400, EPlOGLG00000037274, EPlOGLG00000032559, EPlOGLG00000014825, EPlOGLG00000020935,
EPlOGLG00000003382, ORGLA09G0178100, ORGLA11G0002800, ORGLA12G0086500, ORGLA06G0201800, ORGLA01G0072600, ORGLA02G0166500, ORGLA12G0027100, ORGLA09G0057200, EPlOGLG00000033925, ORGLA03G0387900, EPlOGLG00000020981, EPlOGLG00000022742, ORGLA11G0005300, ORGLA01G0162100, ORGLA12G0014100, EPlOGLG00000032667, ORGLA09G0145400, EPlOGLG00000001104, EPlOGLG00000020822, EPlOGLG00000026969, EPlOGLG00000019481, ORGLA02G0165500, ORGLA07G0172100, EPlOGLG00000031215,
ORGLA03G0335300, EPlOGLG00000040096, ORGLA07G0172500, ORGLA06G0002900, ORGLA05G0037800, ORGLA10G0098800, ORGLA08G0199500, ORGLA03G0293200, EPlOGLG00000023959, EPlOGLG00000034438, EPlOGLG00000003122, EPlOGLG00000027062, ORGLA05G0145400, ORGLA01G0096300, ORGLA03G0224900, EPlOGLG00000002483, ORGLA01G0255000, ORGLA03G0112200, ORGLA04G0146100, ORGLA06G0178300, ORGLA02G0191800, ORGLA08G0077400, ORGLA08G0072100, ORGLA02G0236900, ORGLA07G0142700,
ORGLA03G0139900, ORGLA10G0059900, ORGLA04G0182000, ORGLA06G0237400, EPlOGLG00000030102, ORGLA05G0233300, EPlOGLG00000035156, EPlOGLG00000032237, ORGLA01G0103000, ORGLA11G0173300, EPlOGLG00000018790, EPlOGLG00000008050, ORGLA07G0243000, ORGLA01G0350400, ORGLA02G0331100, ORGLA03G0333600, ORGLA02G0016000, EPlOGLG00000003074, ORGLA06G0111700, ORGLA12G0205400, EPlOGLG00000031793, ORGLA03G0348000, ORGLA07G0081600, EPlOGLG00000033020, ORGLA04G0154300,
EPlOGLG00000028806, EPlOGLG00000034071, EPlOGLG00000015322, Ogla0116K10.2, ORGLA01G0264900, ORGLA05G0136300, ORGLA01G0140200, EPlOGLG00000036469, EPlOGLG00000028565, ORGLA04G0142500, EPlOGLG00000034239, ORGLA03G0332900, EPlOGLG00000019946, EPlOGLG00000008728, ORGLA06G0279800, ORGLA06G0277900, ORGLA01G0037100, EPlOGLG00000002013, ORGLA03G0137700, ORGLA03G0094200, ORGLA11G0222500, ORGLA05G0025300, ORGLA01G0364300, ORGLA02G0182400, EPlOGLG00000019998,
EPlOGLG00000034436, ORGLA12G0168800, ORGLA10G0048100, ORGLA03G0310200, ORGLA03G0194300, ORGLA10G0032100, EPlOGLG00000020058, EPlOGLG00000012930, EPlOGLG00000031283, ORGLA06G0301500, EPlOGLG00000026944, EPlOGLG00000031546, ORGLA12G0175400, ORGLA06G0285700, EPlOGLG00000014487, ORGLA11G0116400, EPlOGLG00000033741, ORGLA06G0005200, EPlOGLG00000000824, EPlOGLG00000028263, EPlOGLG00000033433, ORGLA12G0151900, EPlOGLG00000001035, ORGLA01G0336600, ORGLA12G0024500,
EPlOGLG00000020164, EPlOGLG00000033738, EPlOGLG00000035005, EPlOGLG00000019146, EPlOGLG00000039802, ORGLA05G0225900, ORGLA07G0248700, ORGLA03G0194600, ORGLA02G0179600, ORGLA04G0038500, ORGLA09G0043500, EPlOGLG00000025592, ORGLA07G0160400, EPlOGLG00000008905, EPlOGLG00000021227, ORGLA05G0051600, EPlOGLG00000020393, EPlOGLG00000011047, ORGLA03G0340200, EPlOGLG00000003769, EPlOGLG00000019916, ORGLA02G0104000, ORGLA02G0112700, ORGLA04G0271400, EPlOGLG00000019259,
ORGLA06G0063600, ORGLA01G0116700, ORGLA01G0326300, EPlOGLG00000041028, ORGLA10G0109400, EPlOGLG00000040783, ORGLA02G0302500, EPlOGLG00000033549, ORGLA08G0028500, EPlOGLG00000000617, ORGLA02G0342800, ORGLA01G0106200, ORGLA07G0121400, EPlOGLG00000014898, ORGLA08G0094000, ORGLA08G0218900, ORGLA12G0135200, ORGLA06G0137000, ORGLA07G0163500, ORGLA06G0136000, EPlOGLG00000017947, ORGLA03G0313000, ORGLA08G0199000, ORGLA09G0021200, ORGLA10G0112400,
EPlOGLG00000031452, EPlOGLG00000008597, ORGLA09G0118200, EPlOGLG00000001829, EPlOGLG00000033840, EPlOGLG00000001818, EPlOGLG00000019818, ORGLA05G0011900, EPlOGLG00000021804, ORGLA08G0184100, EPlOGLG00000040722, ORGLA06G0241300, EPlOGLG00000036915, EPlOGLG00000023676, ORGLA09G0062900, ORGLA04G0100500, ORGLA05G0052600, ORGLA12G0112500, ORGLA09G0080300, ORGLA11G0152200, ORGLA10G0023100, EPlOGLG00000034507, ORGLA01G0303300, EPlOGLG00000002413, EPlOGLG00000039128,
ORGLA06G0140600, ORGLA09G0163600, EPlOGLG00000018226, ORGLA08G0029900, ORGLA12G0006200, ORGLA10G0119700, ORGLA01G0048700, EPlOGLG00000037869, EPlOGLG00000032569, ORGLA02G0022900, ORGLA04G0050700, ORGLA04G0236800, EPlOGLG00000028784, EPlOGLG00000034126, ORGLA01G0275400, EPlOGLG00000016075, ORGLA07G0028100, ORGLA05G0026800, ORGLA08G0022800, EPlOGLG00000021786, ORGLA03G0158300, EPlOGLG00000033344, EPlOGLG00000020284, ORGLA08G0005800, ORGLA05G0116700,
EPlOGLG00000028925, EPlOGLG00000041096, ORGLA03G0308200, EPlOGLG00000033904, ORGLA02G0167500, ORGLA09G0181400, ORGLA07G0152500, EPlOGLG00000020138, ORGLA07G0161300, ORGLA12G0077200, ORGLA11G0100100, ORGLA01G0185400, ORGLA12G0013700, ORGLA04G0252200, ORGLA01G0237800, ORGLA01G0201800, ORGLA04G0001300, ORGLA01G0007700, ORGLA08G0139200, EPlOGLG00000020119, EPlOGLG00000030789, ORGLA02G0262900, EPlOGLG00000035152, ORGLA04G0243700, ORGLA01G0100000,
EPlOGLG00000024569, ORGLA11G0122400, ORGLA06G0235100, ORGLA02G0249300, ORGLA02G0276900, ORGLA06G0027000, EPlOGLG00000039638, ORGLA04G0264100, EPlOGLG00000038658, ORGLA11G0207000, ORGLA04G0155100, ORGLA05G0041700, ORGLA10G0012700, ORGLA03G0071700, EPlOGLG00000027875, EPlOGLG00000001240, ORGLA03G0092400, EPlOGLG00000020224, ORGLA08G0142000, EPlOGLG00000007834, ORGLA03G0011000, ORGLA02G0112200, ORGLA09G0144500, EPlOGLG00000032758, EPlOGLG00000034828,
ORGLA01G0156000, ORGLA02G0356100, EPlOGLG00000000843, EPlOGLG00000036684, EPlOGLG00000003173, ORGLA06G0178500, ORGLA05G0247500, ORGLA01G0381000, EPlOGLG00000007093, EPlOGLG00000007465, ORGLA01G0380900, ORGLA11G0212200, ORGLA08G0031800, EPlOGLG00000007935, ORGLA10G0133100, ORGLA02G0239200, EPlOGLG00000003377, ORGLA03G0309500, EPlOGLG00000029693, ORGLA06G0208300, ORGLA03G0025300, ORGLA06G0214300, ORGLA02G0335200, ORGLA07G0013100, EPlOGLG00000024767,
ORGLA09G0013700, ORGLA01G0005800, EPlOGLG00000030354, EPlOGLG00000031457, EPlOGLG00000007338, EPlOGLG00000002182, EPlOGLG00000019194, ORGLA02G0059000, ORGLA01G0209800, EPlOGLG00000017117, ORGLA11G0092700, ORGLA07G0040200, EPlOGLG00000019899, ORGLA01G0186600, ORGLA01G0060800, EPlOGLG00000019404, ORGLA10G0074700, EPlOGLG00000040714, EPlOGLG00000021091, ORGLA06G0048400, EPlOGLG00000036138, ORGLA02G0113800, ORGLA07G0090300, EPlOGLG00000030560, ORGLA07G0112600,
ORGLA06G0156600, EPlOGLG00000002448, ORGLA06G0109800, ORGLA07G0119400, ORGLA03G0033600, ORGLA03G0379300, EPlOGLG00000039353, ORGLA07G0189300, ORGLA02G0286900, EPlOGLG00000028101, ORGLA03G0165400, EPlOGLG00000006874, ORGLA03G0010400, ORGLA03G0316400, EPlOGLG00000023454, ORGLA11G0125300, EPlOGLG00000006830, ORGLA01G0113300, ORGLA11G0030100, ORGLA01G0360400, ORGLA12G0034000, EPlOGLG00000036147, EPlOGLG00000021435, EPlOGLG00000040994, ORGLA05G0007300,
ORGLA03G0115400, ORGLA08G0178900, ORGLA12G0066700, ORGLA10G0091200, ORGLA01G0304400, ORGLA03G0100500, ORGLA03G0029200, ORGLA03G0285500, ORGLA02G0302700, EPlOGLG00000040276, EPlOGLG00000010684, ORGLA01G0235900, ORGLA04G0252300, EPlOGLG00000035033, ORGLA04G0224900, EPlOGLG00000025760, ORGLA02G0077700, ORGLA06G0210900, ORGLA02G0333800, EPlOGLG00000029471, ORGLA07G0133100, ORGLA06G0265600, ORGLA05G0036200, ORGLA06G0139300, ORGLA09G0134900,
EPlOGLG00000022007, ORGLA12G0145800, EPlOGLG00000023969, EPlOGLG00000036282, ORGLA01G0398600, EPlOGLG00000024402, EPlOGLG00000015187, ORGLA02G0239400, EPlOGLG00000002340, ORGLA03G0111200, ORGLA03G0250100, EPlOGLG00000023945, ORGLA01G0110700, ORGLA03G0256100, ORGLA10G0054100, ORGLA09G0150900, ORGLA05G0083600, EPlOGLG00000025261, ORGLA12G0174000, EPlOGLG00000032980, EPlOGLG00000002393, EPlOGLG00000019935, ORGLA03G0285100, ORGLA05G0042700, ORGLA01G0302600,
ORGLA04G0021900, ORGLA01G0403000, ORGLA06G0283200, ORGLA05G0187700, ORGLA08G0127900, ORGLA11G0022700, ORGLA08G0101600, EPlOGLG00000014163, EPlOGLG00000001906, EPlOGLG00000001276, EPlOGLG00000003180, ORGLA01G0055900, ORGLA08G0115700, ORGLA06G0122000, EPlOGLG00000002118, ORGLA10G0074000, ORGLA03G0167000, ORGLA11G0133600, ORGLA08G0229900, EPlOGLG00000035258, EPlOGLG00000013225, ORGLA01G0244000, ORGLA04G0223900, ORGLA08G0081800, EPlOGLG00000016297,
ORGLA03G0026300, ORGLA04G0046500, ORGLA03G0013900, ORGLA08G0048600, ORGLA09G0065700, ORGLA01G0364600, ORGLA09G0116100, ORGLA12G0056900, ORGLA02G0260600, ORGLA03G0082400, ORGLA03G0197200, ORGLA01G0361400, EPlOGLG00000013980, EPlOGLG00000014238, ORGLA06G0080300, ORGLA08G0032000, ORGLA03G0249500, EPlOGLG00000007039, ORGLA08G0163400, ORGLA03G0022500, EPlOGLG00000037126, ORGLA11G0015600, ORGLA04G0178300, ORGLA03G0132500, EPlOGLG00000035016,
ORGLA03G0001600, ORGLA03G0307600, EPlOGLG00000024960, EPlOGLG00000011373, EPlOGLG00000010254, EPlOGLG00000019279, EPlOGLG00000036918, ORGLA02G0335400, ORGLA09G0116400, ORGLA08G0103400, ORGLA06G0136600, ORGLA10G0125000, ORGLA12G0085500, EPlOGLG00000037569, EPlOGLG00000003631, EPlOGLG00000015318, ORGLA12G0103300, ORGLA01G0115600, ORGLA03G0020100, ORGLA10G0130600, EPlOGLG00000002104, EPlOGLG00000019083, EPlOGLG00000030644, ORGLA02G0351900, EPlOGLG00000020460,
ORGLA08G0142500, EPlOGLG00000007321, ORGLA12G0025300, EPlOGLG00000020601, ORGLA05G0042800, ORGLA10G0031800, EPlOGLG00000026259, ORGLA02G0161400, ORGLA02G0190800, ORGLA03G0370900, ORGLA11G0055300, ORGLA04G0088500, ORGLA07G0260900, ORGLA01G0111300, ORGLA04G0233200, EPlOGLG00000001475, ORGLA11G0148100, EPlOGLG00000020096, EPlOGLG00000018809, ORGLA02G0114300, ORGLA01G0230700, EPlOGLG00000030707, ORGLA06G0007900, EPlOGLG00000038752, ORGLA03G0239800,
EPlOGLG00000000816, EPlOGLG00000029763, ORGLA12G0187000, ORGLA02G0188500, EPlOGLG00000033537, EPlOGLG00000008689, ORGLA03G0046600, ORGLA12G0108800, ORGLA03G0016200, ORGLA06G0084900, ORGLA07G0221800, ORGLA03G0049400, ORGLA04G0183500, ORGLA05G0007700, ORGLA06G0194900, ORGLA05G0074100, ORGLA07G0222900, EPlOGLG00000037329, EPlOGLG00000029832, ORGLA08G0006500, ORGLA05G0039300, ORGLA09G0089800, EPlOGLG00000012192, ORGLA03G0361200, EPlOGLG00000020275,
ORGLA06G0120300, EPlOGLG00000009389, ORGLA12G0038600, ORGLA01G0260200, EPlOGLG00000026799, ORGLA05G0215400, ORGLA08G0173600, ORGLA01G0348900, ORGLA03G0291200, EPlOGLG00000028625, ORGLA03G0364900, ORGLA02G0062000, ORGLA03G0390200, EPlOGLG00000018797, EPlOGLG00000003865, ORGLA03G0067900, ORGLA03G0361400, EPlOGLG00000034451, ORGLA03G0246100, EPlOGLG00000034636, EPlOGLG00000033922, ORGLA03G0144000, ORGLA06G0295600, ORGLA01G0188800, ORGLA10G0083900,
ORGLA04G0137600, EPlOGLG00000026508, ORGLA01G0252500, ORGLA11G0223000, ORGLA04G0129200, ORGLA10G0132600, ORGLA10G0126500, EPlOGLG00000022437, ORGLA05G0036800, ORGLA02G0165200, ORGLA08G0133400, EPlOGLG00000022930, EPlOGLG00000021428, EPlOGLG00000023946, ORGLA09G0173700, ORGLA06G0017500, ORGLA05G0201800, ORGLA01G0346600, ORGLA02G0290700, ORGLA12G0191900, ORGLA09G0024500, EPlOGLG00000033742, EPlOGLG00000020053, EPlOGLG00000025598, ORGLA04G0113500,
ORGLA05G0193000, EPlOGLG00000039666, ORGLA01G0041100, EPlOGLG00000031826, ORGLA08G0183800, EPlOGLG00000031589, ORGLA07G0143500, ORGLA03G0393500, EPlOGLG00000007821, EPlOGLG00000039725, ORGLA03G0185400, ORGLA02G0058000, ORGLA03G0111800, ORGLA05G0142700, ORGLA05G0018200, ORGLA04G0259300, EPlOGLG00000034683, ORGLA01G0247000, ORGLA03G0010700, ORGLA03G0328500, EPlOGLG00000031704, ORGLA03G0003700, ORGLA05G0166300, EPlOGLG00000040357, ORGLA04G0208000,
ORGLA11G0111000, ORGLA01G0015300, ORGLA06G0130600, ORGLA08G0112000, ORGLA06G0223900, EPlOGLG00000004733, ORGLA09G0060900, ORGLA12G0172200, ORGLA11G0105800, ORGLA03G0040700, ORGLA03G0415700, EPlOGLG00000009744, ORGLA03G0330700, EPlOGLG00000031449, EPlOGLG00000008792, ORGLA03G0063800, EPlOGLG00000020862, ORGLA06G0226900, ORGLA04G0254800, ORGLA11G0108400, ORGLA10G0041200, ORGLA03G0173800, ORGLA09G0079700, ORGLA02G0321800, EPlOGLG00000025447,
EPlOGLG00000019312, ORGLA06G0056100, ORGLA08G0065400, ORGLA02G0314500, ORGLA01G0203100, EPlOGLG00000001982, ORGLA08G0202000, EPlOGLG00000040984, EPlOGLG00000036476, ORGLA02G0129400, ORGLA02G0137100, EPlOGLG00000019207, EPlOGLG00000019325, EPlOGLG00000019837, EPlOGLG00000017245, ORGLA01G0220700, ORGLA03G0126200, ORGLA03G0224600, ORGLA01G0292300, EPlOGLG00000008871, ORGLA02G0133500, EPlOGLG00000032699, EPlOGLG00000033642, ORGLA12G0101600, ORGLA11G0108500,
ORGLA03G0350600, ORGLA03G0105400, ORGLA03G0211500, ORGLA03G0064400, EPlOGLG00000018801, ORGLA12G0170200, EPlOGLG00000000821, EPlOGLG00000020470, EPlOGLG00000033140, EPlOGLG00000039625, ORGLA04G0253500, EPlOGLG00000025145, ORGLA08G0150500, EPlOGLG00000025738, ORGLA03G0384700, ORGLA08G0038700, ORGLA01G0259600, EPlOGLG00000018819, ORGLA03G0341400, ORGLA04G0166900, EPlOGLG00000022589, EPlOGLG00000008036, ORGLA04G0025700, ORGLA09G0011900, ORGLA06G0217800,
ORGLA07G0167400, EPlOGLG00000032755, ORGLA01G0085600, EPlOGLG00000000156, EPlOGLG00000002655, ORGLA02G0168900, ORGLA09G0040600, ORGLA01G0229800, ORGLA10G0063300, ORGLA04G0281300, EPlOGLG00000019467, ORGLA12G0110100, ORGLA05G0071200, ORGLA08G0148700, EPlOGLG00000023440, ORGLA01G0323100, ORGLA03G0106000, ORGLA03G0244700, EPlOGLG00000031392, EPlOGLG00000011307, ORGLA06G0010300, EPlOGLG00000020025, ORGLA02G0170600, EPlOGLG00000021867, ORGLA09G0146600,
EPlOGLG00000024947, ORGLA03G0379700, EPlOGLG00000032289, ORGLA12G0115600, ORGLA03G0321700, EPlOGLG00000002624, ORGLA04G0165500, ORGLA01G0160400, ORGLA02G0318000, ORGLA10G0014600, ORGLA01G0063800, ORGLA04G0218900, EPlOGLG00000032224, ORGLA02G0154700, ORGLA08G0228300, ORGLA04G0081400, ORGLA02G0129600, ORGLA06G0004900, EPlOGLG00000019380, EPlOGLG00000034178, EPlOGLG00000024546, ORGLA01G0338500, ORGLA02G0121000, ORGLA05G0085100, ORGLA01G0230500,
EPlOGLG00000023780, EPlOGLG00000035993, EPlOGLG00000019121, ORGLA12G0192200, EPlOGLG00000003117, ORGLA01G0254400, EPlOGLG00000003555, ORGLA03G0405400, ORGLA12G0162100, ORGLA08G0228100, EPlOGLG00000031416, EPlOGLG00000001594, ORGLA09G0060200, ORGLA10G0129900, EPlOGLG00000013136, ORGLA02G0279700, EPlOGLG00000001791, EPlOGLG00000002494, ORGLA10G0090800, EPlOGLG00000004794, ORGLA04G0205300, ORGLA03G0350500, ORGLA11G0108100, EPlOGLG00000013563, ORGLA06G0230400,
EPlOGLG00000031450, ORGLA07G0019900, EPlOGLG00000039880, EPlOGLG00000034515, ORGLA03G0387600, ORGLA04G0162500, ORGLA05G0137400, ORGLA05G0222700, EPlOGLG00000040349, ORGLA04G0109800, ORGLA03G0033900, EPlOGLG00000001928, ORGLA06G0232500, EPlOGLG00000016082, ORGLA09G0038500, ORGLA06G0131800, EPlOGLG00000020236, ORGLA05G0059200, EPlOGLG00000005897, ORGLA01G0133800, ORGLA03G0026200, EPlOGLG00000009440, ORGLA02G0020300, ORGLA06G0083700, ORGLA01G0043400,
ORGLA04G0003100, ORGLA05G0050700, EPlOGLG00000016132, EPlOGLG00000030804, EPlOGLG00000035987, EPlOGLG00000009941, EPlOGLG00000033588, EPlOGLG00000030445, ORGLA03G0083900, ORGLA01G0253200, ORGLA05G0237900, ORGLA02G0094300, EPlOGLG00000024091, EPlOGLG00000000886, EPlOGLG00000024475, ORGLA03G0391500, ORGLA10G0056700, ORGLA02G0261100, ORGLA05G0117600, EPlOGLG00000002286, ORGLA06G0218300, EPlOGLG00000018633, EPlOGLG00000036975, ORGLA04G0032900, EPlOGLG00000003898,
EPlOGLG00000010491, ORGLA11G0044300, EPlOGLG00000036544, EPlOGLG00000018465, EPlOGLG00000035908, ORGLA08G0135900, ORGLA01G0004500, ORGLA12G0080000, ORGLA01G0337000, ORGLA03G0096700, ORGLA01G0050600, ORGLA01G0105200, ORGLA01G0181600, EPlOGLG00000018962, ORGLA02G0338100, ORGLA03G0405000, EPlOGLG00000023806, ORGLA03G0375000, EPlOGLG00000034068, ORGLA05G0034300, EPlOGLG00000008084, ORGLA05G0173600, ORGLA03G0369700, ORGLA08G0224300, ORGLA03G0342900,
ORGLA03G0096200, ORGLA03G0281100, EPlOGLG00000030531, ORGLA06G0179400, EPlOGLG00000022933, ORGLA10G0132400, EPlOGLG00000031610, ORGLA01G0344800, ORGLA05G0019300, ORGLA06G0100900, ORGLA02G0222200, EPlOGLG00000007130, ORGLA01G0038800, ORGLA05G0054400, EPlOGLG00000024762, ORGLA08G0085100, ORGLA08G0191800, EPlOGLG00000003331, ORGLA02G0026100, ORGLA03G0375100, EPlOGLG00000037330, ORGLA12G0046700, ORGLA10G0035100, ORGLA03G0293100, ORGLA08G0062100,
EPlOGLG00000032635, EPlOGLG00000020179, EPlOGLG00000024593, EPlOGLG00000023766, ORGLA04G0013000, EPlOGLG00000033526, EPlOGLG00000001946, EPlOGLG00000018438, ORGLA04G0214600, ORGLA07G0224900, ORGLA04G0104100, EPlOGLG00000001903, EPlOGLG00000005116, ORGLA09G0127200, ORGLA03G0000500, ORGLA04G0210100, EPlOGLG00000001344, ORGLA11G0099900, EPlOGLG00000020059, EPlOGLG00000031109, EPlOGLG00000024482, ORGLA03G0022900, ORGLA06G0051900, EPlOGLG00000019015, ORGLA07G0243600,
ORGLA09G0139000, ORGLA06G0064600, ORGLA03G0018300, ORGLA05G0147900, ORGLA08G0079900, ORGLA06G0217600, ORGLA03G0136100, ORGLA05G0057700, ORGLA02G0105400, ORGLA08G0188500, ORGLA01G0153400, ORGLA03G0052000, EPlOGLG00000013928, EPlOGLG00000035006, ORGLA01G0282700, ORGLA06G0173100, ORGLA11G0115800, ORGLA04G0238800, EPlOGLG00000007149, ORGLA07G0185300, ORGLA10G0133400, ORGLA09G0180400, ORGLA01G0379600, EPlOGLG00000003043, ORGLA01G0010500,
ORGLA03G0306500, EPlOGLG00000038245, ORGLA01G0202000, ORGLA06G0209800, ORGLA07G0245300, EPlOGLG00000020708, ORGLA01G0004800, ORGLA02G0195100, EPlOGLG00000027858, ORGLA03G0199400, ORGLA06G0067700, EPlOGLG00000036204, ORGLA03G0173400, EPlOGLG00000020011, ORGLA08G0160500, ORGLA12G0090100, ORGLA12G0162700, ORGLA01G0003300, ORGLA06G0152000, EPlOGLG00000018475, ORGLA01G0106300, EPlOGLG00000037541, ORGLA04G0173100, EPlOGLG00000024520, ORGLA08G0161000,
ORGLA05G0226500, ORGLA03G0260800, ORGLA07G0002600, ORGLA09G0133400, ORGLA11G0128800, ORGLA01G0045800, ORGLA10G0166900, EPlOGLG00000027836, ORGLA03G0310000, EPlOGLG00000033902, EPlOGLG00000002270, ORGLA06G0054100, EPlOGLG00000024255, ORGLA12G0092500, ORGLA10G0077700, EPlOGLG00000012277, ORGLA04G0186000, EPlOGLG00000001053, ORGLA08G0164500, EPlOGLG00000030584, ORGLA05G0112500, ORGLA07G0059500, EPlOGLG00000029712, EPlOGLG00000002155, ORGLA01G0354700,
ORGLA02G0136500, ORGLA09G0112600, ORGLA05G0236000, ORGLA11G0008900, EPlOGLG00000024909, ORGLA08G0026000, ORGLA05G0067800, EPlOGLG00000022002, EPlOGLG00000018651, ORGLA06G0138600, ORGLA03G0101400, EPlOGLG00000001874, ORGLA12G0038500, ORGLA05G0031900, EPlOGLG00000022285, ORGLA09G0068000, EPlOGLG00000034660, ORGLA06G0122600, ORGLA08G0008000, ORGLA08G0200300, EPlOGLG00000034100, ORGLA01G0409200, EPlOGLG00000010662, ORGLA03G0193600, ORGLA07G0227800,
ORGLA01G0348300, EPlOGLG00000023802, ORGLA01G0222700, ORGLA02G0087100, ORGLA07G0055600, EPlOGLG00000037500, ORGLA08G0134100, ORGLA07G0185100, ORGLA10G0157100, EPlOGLG00000021344, ORGLA02G0052100, ORGLA11G0161600, EPlOGLG00000022907, ORGLA03G0260000, ORGLA11G0012300, ORGLA07G0098400, ORGLA10G0049100, ORGLA07G0100300, ORGLA10G0110200, ORGLA01G0399900, ORGLA05G0015200, ORGLA12G0124500, EPlOGLG00000034963, ORGLA06G0299200, EPlOGLG00000004686,
ORGLA01G0280300, ORGLA08G0033500, EPlOGLG00000040723, ORGLA03G0327700, EPlOGLG00000001897, EPlOGLG00000024329, ORGLA08G0006900, ORGLA02G0020100, ORGLA10G0125700, ORGLA03G0081400, ORGLA01G0400600, EPlOGLG00000036196, ORGLA05G0019100, ORGLA03G0295700, EPlOGLG00000031288, EPlOGLG00000018994, EPlOGLG00000014677, ORGLA06G0151800, ORGLA07G0266000, ORGLA04G0154500, ORGLA06G0273000, ORGLA03G0007500, ORGLA01G0121800, ORGLA07G0118200, ORGLA02G0198900,
ORGLA11G0108900, EPlOGLG00000033583, ORGLA03G0355000, ORGLA08G0170600, ORGLA08G0062400, ORGLA01G0247300, EPlOGLG00000028570, EPlOGLG00000004795, ORGLA09G0061200, ORGLA05G0007600, EPlOGLG00000032532, ORGLA04G0193000, ORGLA06G0142300, EPlOGLG00000040354, EPlOGLG00000034697, ORGLA08G0124700, EPlOGLG00000015096, ORGLA04G0253900, EPlOGLG00000026075, ORGLA06G0258500, ORGLA08G0016000, ORGLA05G0094400, ORGLA07G0087700, ORGLA04G0177700, ORGLA08G0042500,
ORGLA12G0181300, EPlOGLG00000018791, ORGLA06G0094700, ORGLA06G0120500, ORGLA04G0151200, ORGLA12G0150000, EPlOGLG00000035686, ORGLA06G0009700, ORGLA03G0010600, EPlOGLG00000019947, ORGLA01G0256300, ORGLA06G0015000, EPlOGLG00000032216, ORGLA08G0080100, ORGLA08G0122500, ORGLA01G0259000, EPlOGLG00000001186, ORGLA06G0002700, ORGLA06G0026100, ORGLA01G0353000, ORGLA07G0201400, ORGLA05G0205100, ORGLA03G0172700, ORGLA07G0148900, ORGLA06G0077100,
ORGLA12G0183500, ORGLA02G0263300, ORGLA08G0024200, EPlOGLG00000036429, EPlOGLG00000008547, EPlOGLG00000000818, ORGLA10G0016800, EPlOGLG00000018677, ORGLA03G0255700, ORGLA10G0058500, ORGLA06G0051500, ORGLA04G0224400, EPlOGLG00000006893, ORGLA06G0196900, ORGLA07G0187100, ORGLA05G0032100, ORGLA10G0021100, ORGLA03G0288600, EPlOGLG00000017613, ORGLA08G0231300, ORGLA06G0289100, EPlOGLG00000002299, ORGLA03G0152600, ORGLA05G0181200, EPlOGLG00000035024,
EPlOGLG00000001617, EPlOGLG00000027315, ORGLA07G0154600, ORGLA01G0009000, ORGLA06G0240200, ORGLA07G0181600, ORGLA01G0175000, EPlOGLG00000017112, ORGLA06G0056900, ORGLA07G0153100, ORGLA12G0146500, ORGLA02G0066900, ORGLA07G0015600, ORGLA01G0395000, ORGLA12G0132700, EPlOGLG00000035485, EPlOGLG00000008598, ORGLA10G0094000, ORGLA04G0212800, EPlOGLG00000027979, EPlOGLG00000034064, ORGLA02G0320600, EPlOGLG00000028855, EPlOGLG00000032407, ORGLA02G0247400,
ORGLA07G0261700, ORGLA06G0297900, EPlOGLG00000000035, EPlOGLG00000020099, ORGLA09G0047700, ORGLA02G0304200, ORGLA05G0035600, ORGLA01G0366800, EPlOGLG00000008393, EPlOGLG00000027785, EPlOGLG00000036895, EPlOGLG00000032332, ORGLA06G0241000, ORGLA08G0139700, EPlOGLG00000017781, ORGLA12G0072800, ORGLA01G0183100, ORGLA01G0161500, EPlOGLG00000040979, EPlOGLG00000020019, ORGLA04G0196600, ORGLA02G0060600, ORGLA04G0212000, EPlOGLG00000030776, EPlOGLG00000018874,
EPlOGLG00000036272, ORGLA02G0281400, EPlOGLG00000001442, ORGLA12G0112100, EPlOGLG00000031374, ORGLA06G0026300, ORGLA05G0230600, ORGLA06G0294300, ORGLA03G0004700, ORGLA04G0243900, ORGLA02G0326100, ORGLA10G0033200, ORGLA04G0271500, ORGLA04G0197200, ORGLA01G0262200, ORGLA09G0160400, ORGLA09G0117100, ORGLA08G0053600, ORGLA12G0100500, ORGLA11G0131400, ORGLA06G0198000, ORGLA02G0263700, ORGLA12G0006100, ORGLA01G0044100, ORGLA01G0021400,
ORGLA11G0061900, ORGLA02G0149900, EPlOGLG00000018639, ORGLA01G0092900, ORGLA03G0247900, ORGLA12G0159400, ORGLA09G0052000, EPlOGLG00000039240, ORGLA01G0206900, EPlOGLG00000016806, ORGLA03G0361300, ORGLA02G0085400, ORGLA03G0204100, ORGLA04G0114900, EPlOGLG00000028656, EPlOGLG00000004446, ORGLA03G0091200, EPlOGLG00000020548, ORGLA11G0035900, ORGLA07G0135600, EPlOGLG00000027052, ORGLA01G0087600, ORGLA02G0172200, ORGLA05G0022300, ORGLA11G0019800,
ORGLA04G0209400, ORGLA09G0045200, ORGLA06G0195100, ORGLA03G0166300, ORGLA06G0139500, EPlOGLG00000033529, ORGLA08G0076600, ORGLA11G0130900, ORGLA07G0210500, EPlOGLG00000001860, EPlOGLG00000004024, ORGLA08G0063800, EPlOGLG00000037913, EPlOGLG00000029642, EPlOGLG00000029627, ORGLA04G0139300, EPlOGLG00000026491, ORGLA02G0288700, ORGLA03G0024600, ORGLA04G0232000, ORGLA03G0266700, ORGLA02G0336300, ORGLA01G0349800, EPlOGLG00000003990, EPlOGLG00000015047,
EPlOGLG00000007835, EPlOGLG00000007746, ORGLA03G0254800, EPlOGLG00000020503, ORGLA09G0142800, EPlOGLG00000037740, ORGLA02G0254100, ORGLA04G0036300, ORGLA01G0220900, ORGLA06G0193700, EPlOGLG00000031479, EPlOGLG00000028119, ORGLA03G0352800, ORGLA02G0343400, ORGLA01G0021700, ORGLA07G0064400, EPlOGLG00000029907, ORGLA03G0223800, ORGLA05G0153400, ORGLA02G0186200, EPlOGLG00000022239, ORGLA05G0175800, EPlOGLG00000013254, ORGLA01G0377200, ORGLA02G0109600,
ORGLA04G0178400, EPlOGLG00000004447, ORGLA08G0112200, ORGLA03G0104300, ORGLA05G0043900, ORGLA01G0017500, ORGLA03G0305700, ORGLA02G0113200, ORGLA03G0207900, ORGLA01G0287700, EPlOGLG00000018826, EPlOGLG00000034328, ORGLA06G0039900, EPlOGLG00000030060, ORGLA06G0132500, EPlOGLG00000006615, ORGLA07G0005200, EPlOGLG00000036485, ORGLA06G0141900, ORGLA01G0405400, ORGLA01G0371900, ORGLA08G0146000, ORGLA06G0190900, ORGLA12G0114300, ORGLA06G0102500,
ORGLA02G0235300, ORGLA02G0089500, ORGLA03G0407900, EPlOGLG00000039021, ORGLA04G0243600, ORGLA11G0002200, ORGLA04G0102400, ORGLA08G0107400, ORGLA04G0098800, EPlOGLG00000030547, EPlOGLG00000040952, EPlOGLG00000027588, EPlOGLG00000006442, EPlOGLG00000012003, ORGLA01G0137500, EPlOGLG00000010945, EPlOGLG00000025739, ORGLA02G0275600, ORGLA12G0152800, ORGLA08G0145600, ORGLA06G0058700, ORGLA02G0032500, ORGLA03G0218100, ORGLA07G0047900, ORGLA05G0163500,
ORGLA10G0060500, ORGLA12G0093200, EPlOGLG00000023936, EPlOGLG00000013369, EPlOGLG00000031749, ORGLA05G0150200, ORGLA07G0227600, EPlOGLG00000005352, ORGLA04G0082000, ORGLA03G0222900, ORGLA06G0127700, EPlOGLG00000010111, ORGLA06G0280800, ORGLA03G0031500, ORGLA04G0074400, EPlOGLG00000024257, EPlOGLG00000015400, ORGLA09G0034500, ORGLA01G0065400, ORGLA12G0114400, ORGLA01G0346800, ORGLA05G0226900, EPlOGLG00000008940, EPlOGLG00000002075, ORGLA03G0413300,
ORGLA06G0016000, ORGLA03G0196700, ORGLA11G0176000, ORGLA02G0354200, ORGLA09G0105600, EPlOGLG00000019426, EPlOGLG00000021702, ORGLA09G0030900, ORGLA04G0182800, ORGLA02G0300400, EPlOGLG00000005942, ORGLA02G0120600, EPlOGLG00000007099, ORGLA04G0046700, ORGLA10G0146500, EPlOGLG00000036425, ORGLA02G0227300, ORGLA05G0171900, EPlOGLG00000014232, EPlOGLG00000020443, ORGLA01G0285600, EPlOGLG00000002245, ORGLA01G0171600, ORGLA02G0287000, ORGLA02G0296700,
EPlOGLG00000029932, ORGLA02G0358800, ORGLA02G0212200, EPlOGLG00000008162, ORGLA01G0306800, EPlOGLG00000020656, ORGLA03G0094600, EPlOGLG00000026526, ORGLA02G0089600, ORGLA03G0211700, ORGLA03G0159700, EPlOGLG00000033974, ORGLA11G0124800, ORGLA02G0113900, EPlOGLG00000021443, EPlOGLG00000034471, EPlOGLG00000009767, EPlOGLG00000030771, ORGLA08G0060000, ORGLA03G0296500, EPlOGLG00000028363, ORGLA04G0048000, ORGLA01G0110100, EPlOGLG00000006319, EPlOGLG00000024515

Regulon: ORGLA05G0015200 targets
